Pathway: Citrate cycle (TCA cycle) - Proteus terrae subsp. cibarius
KEGG pathway pcib00020
Organism: Proteus terrae subsp. cibarius (Prokaryotes > Bacteria > Enterobacteria > Proteus)
Derived from the reference map by orthology, which does not show that the pathway is active here.
Class: Metabolism > Carbohydrate metabolism

Citrate cycle (TCA cycle, Krebs cycle) (module M00009, complete in this genome)
1. Acetyl-CoA + Oxaloacetate <=> Citrate. Citrate + CoA <=> Acetyl-CoA + H2O + Oxaloacetate (R00351, EC 2.3.3.1). Catalysed by citrate synthase: F9282_04990.
2. Citrate <=> Isocitrate. Citrate <=> cis-Aconitate + H2O (R01325, EC 4.2.1.3). Catalysed by aconitate hydratase: acnA (F9282_08925); aconitate hydratase 2 / 2-methylisocitrate dehydratase: acnB (F9282_13695). Then: Isocitrate <=> cis-Aconitate + H2O (R01900, EC 4.2.1.3). Catalysed by aconitate hydratase: acnA; aconitate hydratase 2 / 2-methylisocitrate dehydratase: acnB. Alternatively: Citrate <=> Isocitrate (R01324, EC 4.2.1.3). Catalysed by aconitate hydratase: acnA; aconitate hydratase 2 / 2-methylisocitrate dehydratase: acnB.
3. Isocitrate => 2-Oxoglutarate. Isocitrate + NADP+ <=> Oxalosuccinate + NADPH + H+ (R01899, EC 1.1.1.42). Catalysed by isocitrate dehydrogenase: F9282_07695. Then: Oxalosuccinate <=> 2-Oxoglutarate + CO2 (R00268, EC 1.1.1.42). Catalysed by isocitrate dehydrogenase: F9282_07695. Alternatively: Isocitrate + NADP+ <=> 2-Oxoglutarate + CO2 + NADPH + H+ (R00267, EC 1.1.1.42). Catalysed by isocitrate dehydrogenase: F9282_07695.
4. 2-Oxoglutarate + Enzyme N6-(lipoyl)lysine => [Dihydrolipoyllysine-residue succinyltransferase] S-succinyldihydrolipoyllysine. 2-Oxoglutarate + Thiamin diphosphate <=> 3-Carboxy-1-hydroxypropyl-ThPP + CO2 (R00621, EC 1.2.4.2). Catalysed by 2-oxoglutarate dehydrogenase E1 component: sucA (F9282_05015). Then: 3-Carboxy-1-hydroxypropyl-ThPP + Enzyme N6-(lipoyl)lysine <=> [Dihydrolipoyllysine-residue succinyltransferase] S-succinyldihydrolipoyllysine + Thiamin diphosphate (R03316, EC 1.2.4.2). Catalysed by 2-oxoglutarate dehydrogenase E1 component: sucA. Alternatively: 2-Oxoglutarate + Enzyme N6-(lipoyl)lysine <=> [Dihydrolipoyllysine-residue succinyltransferase] S-succinyldihydrolipoyllysine + CO2 (R01700, EC 1.2.4.2). Catalysed by 2-oxoglutarate dehydrogenase E1 component: sucA.
5. [Dihydrolipoyllysine-residue succinyltransferase] S-succinyldihydrolipoyllysine <=> Succinyl-CoA + Enzyme N6-(dihydrolipoyl)lysine. Succinyl-CoA + Enzyme N6-(dihydrolipoyl)lysine <=> CoA + [Dihydrolipoyllysine-residue succinyltransferase] S-succinyldihydrolipoyllysine (R02570, EC 2.3.1.61). Catalysed by 2-oxoglutarate dehydrogenase E2 component (dihydrolipoamide succinyltransferase): odhB (F9282_05020).
6. Enzyme N6-(dihydrolipoyl)lysine <=> Enzyme N6-(lipoyl)lysine. Enzyme N6-(dihydrolipoyl)lysine + NAD+ <=> Enzyme N6-(lipoyl)lysine + NADH + H+ (R07618, EC 1.8.1.4). Catalysed by dihydrolipoyl dehydrogenase: lpdA (F9282_13705).
7. Succinyl-CoA <=> Succinate. ATP + Succinate + CoA <=> ADP + Orthophosphate + Succinyl-CoA (R00405, EC 6.2.1.5). Catalysed by succinyl-CoA synthetase alpha subunit: sucD (F9282_05030); succinyl-CoA synthetase beta subunit: sucC (F9282_05025).
8. Succinate <=> Fumarate. Quinone + Succinate <=> Hydroquinone + Fumarate (R02164, EC 1.3.5.1). Catalysed by succinate dehydrogenase flavoprotein subunit: sdhA (F9282_05005); succinate dehydrogenase iron-sulfur subunit: F9282_05010; succinate dehydrogenase cytochrome b subunit: sdhC (F9282_04995); succinate dehydrogenase membrane anchor subunit: sdhD (F9282_05000); succinate dehydrogenase flavoprotein subunit: frdA (F9282_02135); succinate dehydrogenase iron-sulfur subunit: F9282_02130; succinate dehydrogenase subunit C: frdC (F9282_02125); succinate dehydrogenase subunit D: frdD (F9282_02120).
9. Fumarate <=> (S)-Malate. (S)-Malate <=> Fumarate + H2O (R01082, EC 4.2.1.2). Catalysed by fumarate hydratase, class II: fumC (F9282_09045).
10. (S)-Malate <=> Oxaloacetate. (S)-Malate + NAD+ <=> Oxaloacetate + NADH + H+ (R00342, EC 1.1.1.37). Catalysed by malate dehydrogenase: mdh (F9282_01360).

Pyruvate oxidation, pyruvate => acetyl-CoA (module M00307, complete in this genome)
1. Pyruvate + Thiamin diphosphate => 2-(alpha-Hydroxyethyl)thiamine diphosphate. Pyruvate + Thiamin diphosphate <=> 2-(alpha-Hydroxyethyl)thiamine diphosphate + CO2 (R00014, EC 1.2.4.1). Catalysed by pyruvate dehydrogenase E1 component: aceE (F9282_13715).
2. 2-(alpha-Hydroxyethyl)thiamine diphosphate + Enzyme N6-(lipoyl)lysine <=> [Dihydrolipoyllysine-residue acetyltransferase] S-acetyldihydrolipoyllysine + Thiamin diphosphate (R03270, EC 1.2.4.1). Catalysed by pyruvate dehydrogenase E1 component: aceE.
3. [Dihydrolipoyllysine-residue acetyltransferase] S-acetyldihydrolipoyllysine <=> Acetyl-CoA + Enzyme N6-(dihydrolipoyl)lysine. Acetyl-CoA + Enzyme N6-(dihydrolipoyl)lysine <=> CoA + [Dihydrolipoyllysine-residue acetyltransferase] S-acetyldihydrolipoyllysine (R02569, EC 2.3.1.12). Catalysed by pyruvate dehydrogenase E2 component (dihydrolipoyllysine-residue acetyltransferase): aceF (F9282_13710).
* Alternative to steps 1-3: Pyruvate => Acetyl-CoA. Pyruvate + CoA + NAD+ <=> Acetyl-CoA + CO2 + NADH + H+ (R00209, EC 1.2.1.104). Catalysed by pyruvate dehydrogenase E1 component: aceE; dihydrolipoyl dehydrogenase: lpdA; pyruvate dehydrogenase E2 component (dihydrolipoyllysine-residue acetyltransferase): aceF.
4. Enzyme N6-(dihydrolipoyl)lysine <=> Enzyme N6-(lipoyl)lysine. Reaction R07618 (lpdA), as in step 6 of module M00009.

Further reactions
* Oxaloacetate => Phosphoenolpyruvate. ATP + Oxaloacetate <=> ADP + Phosphoenolpyruvate + CO2 (R00341, EC 4.1.1.49). Catalysed by phosphoenolpyruvate carboxykinase (ATP): pckA (F9282_19195).

Modules complete in this genome
* Citrate cycle, first carbon oxidation, oxaloacetate => 2-oxoglutarate (M00010)
* Citrate cycle, second carbon oxidation, 2-oxoglutarate => oxaloacetate (M00011)
* Gluconeogenesis, oxaloacetate => fructose-6P (M00003)
* Citrate cycle (TCA cycle, Krebs cycle) (M00009)
* Pyruvate oxidation, pyruvate => acetyl-CoA (M00307)
